Pathway: Pentose and glucuronate interconversions - Sphingomonas suaedae
KEGG pathway ssua00040
Organism: Sphingomonas suaedae (Prokaryotes > Bacteria > Alphaproteobacteria > Sphingomonas)
Derived from the reference map by orthology, which does not show that the pathway is active here.
Class: Metabolism > Carbohydrate metabolism

[Glucuronate degradation, glucuronate => pyruvate + glyceraldehyde-3P (module M00061, complete in this genome)]
(1) D-Glucuronate <=> D-Fructuronate (R01482, EC 5.3.1.12). Catalysed by glucuronate isomerase: uxaC (FPZ54_00475), uxaC (FPZ54_10670).
(2) D-Fructuronate <=> D-Mannonate. D-Mannonate + NAD+ <=> D-Fructuronate + NADH + H+ (R02454, EC 1.1.1.57). Catalysed by fructuronate reductase: FPZ54_10655.
(3) D-Mannonate <=> 2-Dehydro-3-deoxy-D-gluconate. D-Mannonate <=> 2-Dehydro-3-deoxy-D-gluconate + H2O (R05606, EC 4.2.1.8). Catalysed by mannonate dehydratase: FPZ54_11780.
(4) 2-Dehydro-3-deoxy-D-gluconate <=> 2-Dehydro-3-deoxy-6-phospho-D-gluconate. ATP + 2-Dehydro-3-deoxy-D-gluconate <=> ADP + 2-Dehydro-3-deoxy-6-phospho-D-gluconate (R01541, EC 2.7.1.45). Catalysed by 2-dehydro-3-deoxygluconokinase: FPZ54_10685.
(5) 2-Dehydro-3-deoxy-6-phospho-D-gluconate <=> Pyruvate + D-Glyceraldehyde 3-phosphate. 2-Dehydro-3-deoxy-6-phospho-D-gluconate <=> D-Glyceraldehyde 3-phosphate + Pyruvate (R05605, EC 4.1.2.14). Catalysed by 2-dehydro-3-deoxyphosphogluconate aldolase / (4S)-4-hydroxy-2-oxoglutarate aldolase: eda (FPZ54_04050).

[Further reactions]
  UDP-glucose <=> UDP-glucuronate. UDP-glucose + H2O + 2 NAD+ <=> UDP-glucuronate + 2 NADH + 2 H+ (R00286, EC 1.1.1.22). Catalysed by UDPglucose 6-dehydrogenase: FPZ54_16675.
  D-Xylulose <=> D-Xylulose 5-phosphate. ATP + D-Xylulose <=> ADP + D-Xylulose 5-phosphate (R01639, EC 2.7.1.17). Catalysed by xylulokinase: xylB (FPZ54_00235).
  D-Glucose 1-phosphate => UDP-glucose. UTP + D-Glucose 1-phosphate <=> Diphosphate + UDP-glucose (R00289, EC 2.7.7.9). Catalysed by UTP--glucose-1-phosphate uridylyltransferase: galU (FPZ54_16705).
  D-Galacturonate <=> D-Tagaturonate (R01983, EC 5.3.1.12). Catalysed by glucuronate isomerase: uxaC.
  D-Altronate => 2-Dehydro-3-deoxy-D-gluconate. D-Altronate <=> 2-Dehydro-3-deoxy-D-gluconate + H2O (R01540, EC 4.2.1.7). Catalysed by altronate hydrolase: FPZ54_10660; altronate dehydratase large subunit: FPZ54_00465.
  D-Xylose => D-Xylonolactone. D-Xylose + NAD+ <=> D-Xylonolactone + NADH + H+ (R01429, EC 1.1.1.175). Catalysed by D-xylose 1-dehydrogenase: FPZ54_11740.
  D-Xylonolactone <=> D-Xylonate. D-Xylonolactone + H2O <=> D-Xylonate (R02427, EC 3.1.1.110). Catalysed by xylono-1,5-lactonase: FPZ54_11745.
  D-Xylonate <=> 2-Dehydro-3-deoxy-D-xylonate. D-Xylonate <=> 2-Dehydro-3-deoxy-D-xylonate + H2O (R02429, EC 4.2.1.82). Catalysed by xylonate dehydratase: FPZ54_00155, FPZ54_11755, FPZ54_13710.
  2,5-Dioxopentanoate => 2-Oxoglutarate. 2,5-Dioxopentanoate + NADP+ + H2O <=> 2-Oxoglutarate + NADPH + H+ (R00264, EC 1.2.1.26). Catalysed by 2,5-dioxopentanoate dehydrogenase: FPZ54_00435.
  2,5-Dioxopentanoate => 2-Oxoglutarate. 2,5-Dioxopentanoate + NAD+ + H2O <=> 2-Oxoglutarate + NADH + H+ (R11768, EC 1.2.1.-). Catalysed by alpha-ketoglutaric semialdehyde dehydrogenase: FPZ54_11735.
  D-Xylose <=> D-Xylulose (R01432, EC 5.3.1.5). Catalysed by xylose isomerase: xylA (FPZ54_00240), FPZ54_00300.
  2-Dehydro-3-deoxy-D-gluconate <=> (4S)-4,6-Dihydroxy-2,5-dioxohexanoate. 2-Dehydro-3-deoxy-D-gluconate + NAD+ <=> (4S)-4,6-Dihydroxy-2,5-dioxohexanoate + NADH + H+ (R01542, EC 1.1.1.127). Catalysed by 2-dehydro-3-deoxy-D-gluconate 5-dehydrogenase: kduD (FPZ54_10680).
  D-Ribulose 5-phosphate <=> D-Xylulose 5-phosphate (R01529, EC 5.1.3.1). Catalysed by ribulose-phosphate 3-epimerase: FPZ54_14405.

[Modules complete in this genome]
  Glucuronate degradation, glucuronate => pyruvate + glyceraldehyde-3P (M00061)
